Phosphatidylglycerol biosynthesis in Saccharococcus thermophilus

Class: Phospholipid metabolism. Proteins placed by automatic annotation (unreviewed entries).

Sub-pathway: phosphatidylglycerol from CDP-diacylglycerol
Step 1 of 2: CDP-diacylglycerol--glycerol-3-phosphate 1-phosphatidyltransferase (EC 2.7.8.5). Genes: BDD39_000829 (A0A846MEV5)
  a CDP-1,2-diacyl-sn-glycerol + sn-glycerol 3-phosphate = a 1,2-diacyl-sn-glycero-3-phospho-(1'-sn-glycero-3'-phosphate) + CMP + H(+) [RHEA:12593]
